# TM4SF19
Organism: Homo sapiens
Evidence: text mining, prediction, high-throughput screens or automatic expansion of pathway diagrams; not curated as such by hand
Identifier: Q96DZ7
Protein name: Transmembrane 4 L6 family member 19

Text-mined or predicted regulation:
- Transcription factors without a cited paper, each regulates transcription of TM4SF19: CTCF, E2F1, E2F4, EGR1, ETS1, FOS, FOXA1, HNF4A, MITF, TFAP2C [PAZAR, DoRothEA confidence D]; ZNF318 [ReMap, DoRothEA confidence D]